Organism: Glomus cerebriforme. Proteins placed by automatic annotation (unreviewed entries).

Sub-pathway: CO(2) and NH(3) from urea (urease route)
Step 1 of 1: urease (EC 3.5.1.5). Genes: C1645_134749 (A0A397SYJ1)
  urea + 2 H2O + H(+) = hydrogencarbonate + 2 NH4(+) [RHEA:20557]

Pathway: urea degradation (nitrogen metabolism) in Glomus cerebriforme.
